Organism: Pan paniscus
Source: Rat Genome Database Pathway Ontology annotations
Evidence codes: ISO sequence orthology

Genes annotated directly: ISO from SMPDB (30):
- ADRA1A (adrenoceptor alpha 1A)
- ATP1A1 (ATPase Na+/K+ transporting subunit alpha 1)
- ATP1A2 (ATPase Na+/K+ transporting subunit alpha 2)
- ATP1A3 (ATPase Na+/K+ transporting subunit alpha 3)
- ATP1A4 (ATPase Na+/K+ transporting subunit alpha 4)
- ATP1B1 (ATPase Na+/K+ transporting subunit beta 1)
- ATP1B2 (ATPase Na+/K+ transporting subunit beta 2)
- ATP1B3 (ATPase Na+/K+ transporting subunit beta 3)
- ATP1B4 (ATPase Na+/K+ transporting family member beta 4)
- CACNA1A (calcium voltage-gated channel subunit alpha1 A)
- CACNA2D2 (calcium voltage-gated channel auxiliary subunit alpha2delta 2)
- CACNB1 (calcium voltage-gated channel auxiliary subunit beta 1)
- CHRNA4 (cholinergic receptor nicotinic alpha 4 subunit)
- CHRNB2 (cholinergic receptor nicotinic beta 2 subunit)
- DRD1 (dopamine receptor D1)
- FXYD2 (FXYD domain containing ion transport regulator 2)
- GRIN1 (glutamate ionotropic receptor NMDA type subunit 1)
- GRIN2A (glutamate ionotropic receptor NMDA type subunit 2A)
- GRIN3A (glutamate ionotropic receptor NMDA type subunit 3A)
- HTR1A (5-hydroxytryptamine receptor 1A)
- KCND2 (potassium voltage-gated channel subfamily D member 2)
- KCNIP2 (potassium voltage-gated channel interacting protein 2)
- OPRM1 (opioid receptor mu 1)
- PCSK2 (proprotein convertase subtilisin/kexin type 2)
- POMC (proopiomelanocortin)
- SCN10A (sodium voltage-gated channel alpha subunit 10)
- SCN1B (sodium voltage-gated channel beta subunit 1)
- SLC6A2 (solute carrier family 6 member 2)
- SLC6A3 (solute carrier family 6 member 3)
- SLC6A4 (solute carrier family 6 member 4)

Pathway: naltrexone pharmacodynamics pathway
The pathway of naltrexone-target interaction and of the biochemical or physiological responses to drug. The drug is an antagonist of mu opioid receptor and to a lesser and much lesser extent, the kappa and delta opioid receptors, respectively. Genetic variations can cause differences in the response of the organism to the drug.
Identifier: PW:0001918
Parent terms: is a naltrexone drug pathway
